A KEGG organism pathway
Organism: Mugil cephalus (flathead mullet) (Eukaryotes > Animals > Fishes > other Teleostei)
Genes are placed on KEGG's reference pathway by orthology. The organism may not use every step.

## Genes
- psme1 (124995705): proteasome activator complex subunit 1 [K06696]
- psme2 (124995918): proteasome activator complex subunit 2 [K06697]
- 124996038: proteasome maturation protein [K11599]
- psmb7 (124996514): proteasome subunit beta type-7 isoform X1 [K02739; EC 3.4.25.1]
- psmb10 (124996671): proteasome subunit beta type-10 [K02739; EC 3.4.25.1]
- 124997795: 26S proteasome regulatory subunit N6 [K03036]
- psmd3 (124998321): 26S proteasome non-ATPase regulatory subunit 3 [K03033]
- psmc6 (124998981): 26S proteasome regulatory subunit 10B [K03064]
- 124999359: 26S proteasome regulatory subunit T2 [K03062]
- 124999556: proteasome subunit alpha type-6 [K02730; EC 3.4.25.1]
- psmc2 (125000242): 26S proteasome regulatory subunit 7 [K03061]
- psmb3 (125003899): proteasome subunit beta type-3 [K02735; EC 3.4.25.1]
- psmd12 (125004616): 26S proteasome non-ATPase regulatory subunit 12 [K03035]
- psmd14 (125005326): 26S proteasome non-ATPase regulatory subunit 14 [K03030]
- psmc3 (125005373): 26S proteasome regulatory subunit 6A [K03065]
- 125005586: proteasome subunit alpha type-4-like [K02728; EC 3.4.25.1]
- psmb1 (125005902): proteasome subunit beta type-1 [K02732; EC 3.4.25.1]
- psmd13 (125005914): 26S proteasome non-ATPase regulatory subunit 13 [K03039]
- psmd6 (125006664): 26S proteasome non-ATPase regulatory subunit 6 [K03037]
- psmf1 (125006824): proteasome inhibitor PI31 subunit [K06700]
- psma5 (125007373): proteasome subunit alpha type-5 [K02729; EC 3.4.25.1]
- 125008889: 20S proteasome subunit beta 11 [K11598; EC 3.4.25.1]
- psmd1 (125009254): 26S proteasome non-ATPase regulatory subunit 1 [K03032]
- psmb6 (125009953): proteasome subunit beta type-6 [K02738; EC 3.4.25.1]
- psma8 (125010413): proteasome subunit alpha-type 8 [K02731; EC 3.4.25.1]
- psmb11a (125010668): proteasome subunit beta type-11a [K11598; EC 3.4.25.1]
- psmb5 (125011275): proteasome subunit beta type-5 [K02737; EC 3.4.25.1]
- psmd9 (125011595): 26S proteasome non-ATPase regulatory subunit 9 [K06693]
- 125013257: proteasome subunit alpha type-6-like [K02730; EC 3.4.25.1]
- psmd2 (125013698): 26S proteasome non-ATPase regulatory subunit 2 [K03028]
- psmd8 (125014059): 26S proteasome non-ATPase regulatory subunit 8 [K03031]
- psma4 (125014579): proteasome subunit alpha type-4 [K02728; EC 3.4.25.1]
- psmd7 (125014793): 26S proteasome non-ATPase regulatory subunit 7 [K03038]
- psma1 (125015333): proteasome subunit alpha type-1 [K02725; EC 3.4.25.1]
- psma2a (125016864): proteasome subunit alpha type-2 [K02726; EC 3.4.25.1]
- psmc4 (125016979): LOW QUALITY PROTEIN: 26S proteasome regulatory subunit 6B [K03063]
- 125017013: 26S proteasome regulatory subunit N10 [K03029]
- 125018188: 26S proteasome regulatory subunit N13 [K06691]
- psme4a (125018732): proteasome activator complex subunit 4A isoform X1 [K06699]
- psmb4 (125019799): proteasome subunit beta type-4 [K02736; EC 3.4.25.1]
- psmb13a (125019830): proteasome 20S subunit beta 13a [K02739; EC 3.4.25.1]
- psmb8a (125019831): proteasome subunit beta type-8 [K02740; EC 3.4.25.1]
- psmb12 (125019832): proteasome 20S subunit beta 12 [K02738; EC 3.4.25.1]
- psmb9a (125019833): proteasome subunit beta type-9 [K02741; EC 3.4.25.1]
- psmb2 (125019879): proteasome subunit beta type-2 [K02734; EC 3.4.25.1]
- 125020357: 26S proteasome regulatory subunit N10 [K03029]
- adrm1 (125021108): proteasomal ubiquitin receptor ADRM1 [K06691]
- psme3 (125022188): proteasome activator complex subunit 3 [K06698]
- 125022319: proteasome activator subunit 4 [K06699]
- psmc5 (125022537): 26S proteasome regulatory subunit 8 isoform X1 [K03066]
- psmd11b (125022712): 26S proteasome non-ATPase regulatory subunit 11B [K03036]
- psma6a (125023782): proteasome subunit alpha type-6a [K02730; EC 3.4.25.1]
- psma3 (125024075): proteasome subunit alpha type-3 [K02727; EC 3.4.25.1]

The pathway described above: Proteasome - Mugil cephalus (flathead mullet)
KEGG pathway mcep03050
Class: Genetic Information Processing > Folding, sorting and degradation

The proteasome is a protein-destroying apparatus involved in many essential cellular functions, such as regulation of cell cycle, cell differentiation, signal transduction pathways, antigen processing for appropriate immune responses, stress signaling, inflammatory responses, and apoptosis. It is capable of degrading a variety of cellular proteins in a rapid and timely fashion and most substrate proteins are modified by ubiquitin before their degradation by the proteasome. The proteasome is a large protein complex consisting of a proteolytic core called the 20S particle and ancillary factors that regulate its activity in various ways. The most common form is the 26S proteasome containing one 20S core particle and two 19S regulatory particles that enable the proteasome to degrade ubiquitinated proteins by an ATP-dependent mechanism. Another form is the immunoproteasome containing two 11S regulatory particles, PA28 alpha and PA28 beta, which are induced by interferon gamma under the conditions of intensified immune response. Other regulatory particles include PA28 gamma and PA200. Although PA28 gamma also belongs to a family of activators of the 20S proteasome, it is localized within the nucleus and forms a homoheptamer. PA28 gamma has been implicated in the regulation of cell cycle progression and apoptosis. PA200 has been identified as a large nuclear protein that stimulates proteasomal hydrolysis of peptides.

## Related pathways
- Ubiquitin mediated proteolysis
